A KEGG organism pathway
Organism: Nannochloropsis gaditana (Eukaryotes > Protists > Stramenopiles > Eustigmatophytes)
Projected from a reference pathway through KEGG orthologs, so not all of it need apply to this organism.

[Interactions and regulation (reference wiring, genes placed by orthology)]
* CPSF2 binds PPP1C/NGA_0353600 [PPP1C].

[Genes]
* NGA_0098800: rna-binding protein 8a [K12876]
* MAGOH (NGA_0049302): protein mago nashi [K12877]
* SAP18 (NGA_0524000): histone deacetylase complex subunit SAP18 [K14324]
* RNPS1 (NGA_2095800): RNA-binding protein with serine-rich domain 1 [K14325]
* CPSF2 (NGA_2047210): cleavage and polyadenylation specificity factor subunit 2 [K14402]
* CPSF2 (NGA_2047220): cleavage and polyadenylation specificity factor subunit 2 [K14402]
* PPP1C (NGA_0049402): protein phosphatase 1, catalytic subunit [K06269; EC 3.1.3.16]
* NGA_0353600: serine threonine-protein phosphatase pp1-gamma catalytic subunit [K06269; EC 3.1.3.16]
* CSTF3 (NGA_0436800): cleavage stimulation factor subunit 3 [K14408]
* MSI (NGA_2085700): RNA-binding protein Musashi [K14411]
* UPF2 (NGA_0364100): regulator of nonsense transcripts 2 [K14327]
* NGA_2076120: serine threonine-protein kinase smg1 [K08873; EC 2.7.11.1]

Name of this pathway: mRNA surveillance pathway - Nannochloropsis gaditana
KEGG pathway ngd03015
Class: Genetic Information Processing > Translation
